Organism: Chitinasiproducens palmae. Proteins placed by automatic annotation (unreviewed entries).

Member: anhydro-N-acetylmuramic acid kinase (EC 2.7.1.170). Genes: anmK (SAMN05216551_104186, A0A1H2PN81)
  1,6-anhydro-N-acetyl-beta-muramate + ATP + H2O = N-acetyl-D-muramate 6-phosphate + ADP + H(+) [RHEA:24952]

Pathway: 1,6-anhydro-N-acetylmuramate degradation (amino-sugar metabolism) in Chitinasiproducens palmae.
